A KEGG organism pathway
Organism: Cygnus atratus (black swan) (Eukaryotes > Animals > Birds > Anseriformes)
Derived from the reference map by orthology, which does not show that the pathway is active here.

Reaction sequence 1
Step 1: L-Glutamate => 4-Aminobutanoate. L-Glutamate <=> 4-Aminobutanoate + CO2 (R00261, EC 4.1.1.15). Catalysed by glutamate decarboxylase: GAD2 (118247454), GAD1 (118260700).
Step 2: 4-Aminobutanoate <=> Succinate semialdehyde. 4-Aminobutanoate + 2-Oxoglutarate <=> Succinate semialdehyde + L-Glutamate (R01648, EC 2.6.1.19). Catalysed by 4-aminobutyrate aminotransferase / (S)-3-amino-2-methylpropionate transaminase: ABAT (118249085).
Step 3: Succinate semialdehyde => Succinate. Succinate semialdehyde + NAD+ + H2O <=> Succinate + NADH + H+ (R00713, EC 1.2.1.24). Catalysed by succinate-semialdehyde dehydrogenase: ALDH5A1 (118249569).

Reaction sequence 2 (genes listed for only part of it)
Step 1: Acetyl-CoA <=> Acetoacetyl-CoA. 2 Acetyl-CoA <=> CoA + Acetoacetyl-CoA (R00238, EC 2.3.1.9). Catalysed by acetyl-CoA C-acetyltransferase: ACAT2 (118243842), ACAT1 (118245853).
Step 2: Acetoacetyl-CoA + Acetyl-CoA => (S)-3-Hydroxy-3-methylglutaryl-CoA. (S)-3-Hydroxy-3-methylglutaryl-CoA + CoA <=> Acetyl-CoA + H2O + Acetoacetyl-CoA (R01978, EC 2.3.3.10). Catalysed by hydroxymethylglutaryl-CoA synthase: HMGCS2 (118243387), HMGCS1 (118257800).
Step 3: (S)-3-Hydroxy-3-methylglutaryl-CoA => Acetoacetate + Acetyl-CoA. (S)-3-Hydroxy-3-methylglutaryl-CoA <=> Acetyl-CoA + Acetoacetate (R01360, EC 4.1.3.4). Catalysed by hydroxymethylglutaryl-CoA lyase: HMGCLL1 (118246159), HMGCL (118255795).
Step 4: Acetoacetate <=> (R)-3-Hydroxybutanoate. (R)-3-Hydroxybutanoate + NAD+ <=> Acetoacetate + NADH + H+ (R01361, EC 1.1.1.30). Catalysed by 3-hydroxybutyrate dehydrogenase: BDH1 (118247011), 118247012.
Step 5: From the product of step 3: Acetoacetate => Acetone. Reaction R01366. No gene is listed for this step.

Further reactions
Acetoacetate <=> Acetoacetyl-CoA. Succinyl-CoA + Acetoacetate <=> Succinate + Acetoacetyl-CoA (R00410, EC 2.8.3.5). Catalysed by 3-oxoacid CoA-transferase: OXCT1 (118257776).
Acetoacetate => Acetoacetyl-CoA. ATP + Acetoacetate + CoA <=> AMP + Diphosphate + Acetoacetyl-CoA (R01357, EC 6.2.1.16). Catalysed by acetoacetyl-CoA synthetase: AACS (118257265).
Butanoyl-CoA => Crotonoyl-CoA. Butanoyl-CoA + FAD <=> FADH2 + Crotonoyl-CoA (R01175, EC 1.3.8.1). Catalysed by butyryl-CoA dehydrogenase: ACADS (118252916).
Butanoic acid => Butanoyl-CoA. ATP + Butanoic acid + CoA <=> AMP + Diphosphate + Butanoyl-CoA (R01176, EC 6.2.1.2). Catalysed by medium-chain acyl-CoA synthetase: 118249062, 118249127, 118249129, 118249223.
Crotonoyl-CoA <=> (S)-3-Hydroxybutanoyl-CoA. (S)-3-Hydroxybutanoyl-CoA <=> Crotonoyl-CoA + H2O (R03026, EC 4.2.1.17). Catalysed by enoyl-CoA hydratase: ECHS1 (118244036); enoyl-CoA hydratase / 3-hydroxyacyl-CoA dehydrogenase / 3,2-trans-enoyl-CoA isomerase: EHHADH (118246948); enoyl-CoA hydratase / long-chain 3-hydroxyacyl-CoA dehydrogenase: HADHA (118259024).
(S)-3-Hydroxybutanoyl-CoA <=> Acetoacetyl-CoA. (S)-3-Hydroxybutanoyl-CoA + NAD+ <=> Acetoacetyl-CoA + NADH + H+ (R01975, EC 1.1.1.35). Catalysed by 3-hydroxyacyl-CoA dehydrogenase: HADH (118247305); enoyl-CoA hydratase / 3-hydroxyacyl-CoA dehydrogenase / 3,2-trans-enoyl-CoA isomerase: EHHADH.
2-Oxoglutarate => 2-Hydroxyglutarate. 2-Hydroxyglutarate + FAD <=> 2-Oxoglutarate + FADH2 (R03534, EC 1.1.99.2). Catalysed by 2-hydroxyglutarate dehydrogenase: L2HGDH (118250281).

The pathway described above: Butanoate metabolism - Cygnus atratus (black swan)
KEGG pathway cata00650
Class: Metabolism > Carbohydrate metabolism

Modules complete in this genome
GABA (gamma-Aminobutyrate) shunt (M00027)
